Organism: Secale cereale
Source: MapMan bin assignment (PLAZA 5.0)

Genes assigned to this bin (2):
- GWHGASIY021790
- GWHGASIY022225

MapMan bin: Phytohormone action > strigolactone > perception and signal transduction > signal transducer (MAX2)
Identifier: 11.9.2.2
Parent bin: Phytohormone action > strigolactone > perception and signal transduction
